D-erythroascorbate biosynthesis in Fusarium fujikuroi IMI 58289

Class: Cofactor biosynthesis. Proteins placed by automatic annotation (unreviewed entries).

Sub-pathway: dehydro-D-arabinono-1,4-lactone from D-arabinose
Step 2 of 2: D-arabinono-1,4-lactone oxidase (EC 1.1.3.37). Genes: FFUJ_06207 (S0E5R4)
  D-arabinono-1,4-lactone + O2 = dehydro-D-arabinono-1,4-lactone + H2O2 + H(+) [RHEA:23756]

Not placed at a step:
Other members. Genes: FFUJ_06531 (S0E6W8), FFUJ_12878 (S0EE99)
